ccrgem Chondrus 1.3: canavanine biosynthesis
Organism: Chondrus crispus
3 reactions and 4 genes.

- L-canaline + carbamoyl phosphate -> O-ureidohomoserine + phosphate in the cytosol. RXN-9, encoded by CHC_T00005123001_1.
- L-aspartate + ATP + O-ureidohomoserine -> AMP + H+ + canavaninosuccinate + diphosphate in the cytosol. Argininosuccinate synthase (fragment), encoded by (CHC_T00010073001) or (CHC_T00010073001_1).
- canavaninosuccinate -> fumarate + L-canavanine in the cytosol. RXN-22, encoded by CHC_T00004007001_1.

Genes: CHC_T00005123001_1, CHC_T00010073001, CHC_T00010073001_1, CHC_T00004007001_1